PKMTs methylate histone lysines

Organism: Gallus gallus
Source: Reactome R-GGA-3214841

Inferred computationally, by protein orthology, from the curated human pathway; names of forms and residue numbers follow that pathway's proteins.

Part of: Chromatin modifying enzymes

References, PMID: 12540855, 12130538, 12086673, 12097318, 18603028, 21847010, 19721445, 11893494, 18391193, 10949293, 14536086, 22099308, 16086857, 24148750, 16118227, 19808676, 12123582

Steps (the source gives no order; links and order are inferred where one step's product is used by another):

1. SETD8 methylates lysine-21 of histone H4
Inputs: SAM + H4-I
Outputs: MeK21-HIST1H4 (H4-I) + SAH
Location: nucleoplasm
Catalyst: KMT5A, histone H4 methyltransferase activity
Where:
  SAM = S-adenosyl-L-methionine zwitterion
  MeK21-HIST1H4 (H4-I): with N6-methyl-L-lysine at 21
  SAH = S-adenosyl-L-homocysteine zwitterion
References, PMID: 15145825, 15964846, 21779408
Followed by: step 2

2. SUV420H1, SUV420H2, (SMYD3) methylate Me2K21-histone H4
Inputs: SAM + MeK21-HIST1H4 (H4-I)
Outputs: SAH + Me2K21-HIST1H4 (H4-I)
Location: nucleoplasm
Catalyst: SUV420H1,SUV420H2,(SMYD3), histone H4 methyltransferase activity
Where:
  Me2K21-HIST1H4 (H4-I): with N6,N6-dimethyl-L-lysine at 21
  SUV420H1,SUV420H2,(SMYD3) = any of KMT5B, SMYD3
References, PMID: 15145825, 15964846, 21779408
Followed by: step 3

3. SUV420H1, SUV420H2, (SMYD3) methylate Me2K21-histone H4
Inputs: SAM + Me2K21-HIST1H4 (H4-I)
Outputs: Me3K21-HIST1H4 (H4-I) + SAH
Location: nucleoplasm
Catalyst: SUV420H1,SUV420H2,(SMYD3), histone H4 methyltransferase activity
Where:
  Me3K21-HIST1H4 (H4-I): with N6,N6,N6-trimethyl-L-lysine at 21
References, PMID: 15145825, 15964846, 21779408

4. ATF7IP binds SETDB1
Inputs: SETDB1 + ATF7IP
Outputs: ATF7IP:SETDB1
Location: nucleoplasm
Where:
  ATF7IP:SETDB1 = complex of SETDB1, ATF7IP
References, PMID: 10949293, 14536086

Genes (6): ATF7IP, H4-I, KMT5A, KMT5B, SETDB1, SMYD3